Nucleotide-sugar metabolism in Pediococcus stilesii

Class: Carbohydrate metabolism. Proteins placed by automatic annotation (unreviewed entries).

Member: UTP--glucose-1-phosphate uridylyltransferase (EC 2.7.7.9). Genes: IV81_GL001340 (A0A0R2KYP4)
  alpha-D-glucose 1-phosphate + UTP + H(+) = UDP-alpha-D-glucose + diphosphate [RHEA:19889]
